7,8-dihydroneopterin triphosphate biosynthesis in Shimia aestuarii

Class: Cofactor biosynthesis. Proteins placed by automatic annotation (unreviewed entries).

Sub-pathway: 7,8-dihydroneopterin triphosphate from GTP
Step 1 of 1: GTP cyclohydrolase I (EC 3.5.4.16). Genes: folE2 (SAMN04488042_101850, A0A1I4J364)
  GTP + H2O = 7,8-dihydroneopterin 3'-triphosphate + formate + H(+) [RHEA:17473]
